A KEGG organism pathway
Organism: Luteibacter pinisoli (Prokaryotes > Bacteria > other Gammaproteobacteria > Luteibacter)
Projected from a reference pathway through KEGG orthologs, so not all of it need apply to this organism.

Reaction sequence 1:
Step 1: Acetyl-[acyl-carrier protein] + Malonyl-[acyl-carrier protein] => Acetoacetyl-[acp]. Acetyl-[acyl-carrier protein] + Malonyl-[acyl-carrier protein] <=> Acetoacetyl-[acp] + CO2 + Acyl-carrier protein (R04355, EC 2.3.1.179, 2.3.1.41). Catalysed by 3-oxoacyl-[acyl-carrier-protein] synthase I: FIV34_14790, FIV34_01590; 3-oxoacyl-[acyl-carrier-protein] synthase II: FIV34_14785, fabF (FIV34_13495), FIV34_10120.
Step 2: Acetoacetyl-[acp] <=> (3R)-3-Hydroxybutanoyl-[acyl-carrier protein]. (3R)-3-Hydroxybutanoyl-[acyl-carrier protein] + NADP+ <=> Acetoacetyl-[acp] + NADPH + H+ (R04533, EC 1.1.1.100). Catalysed by 3-oxoacyl-[acyl-carrier protein] reductase: FIV34_00230, FIV34_01720, fabG (FIV34_14820), FIV34_19865, fabG (FIV34_13505), FIV34_10745, FIV34_14500.
Step 3: (3R)-3-Hydroxybutanoyl-[acyl-carrier protein] <=> But-2-enoyl-[acyl-carrier protein]. (3R)-3-Hydroxybutanoyl-[acyl-carrier protein] <=> But-2-enoyl-[acyl-carrier protein] + H2O (R04428, EC 4.2.1.59). Catalysed by 3-hydroxyacyl-[acyl-carrier-protein] dehydratase: FIV34_01560, FIV34_14805, fabZ (FIV34_16015).
Step 4: But-2-enoyl-[acyl-carrier protein] <=> Butyryl-[acp]. Butyryl-[acp] + NAD+ <=> But-2-enoyl-[acyl-carrier protein] + NADH + H+ (R04429, EC 1.3.1.9). Catalysed by enoyl-[acyl-carrier protein] reductase / trans-2-enoyl-CoA reductase (NAD+): FIV34_13680.
Step 5: Butyryl-[acp] + Malonyl-[acyl-carrier protein] => 3-Oxohexanoyl-[acp]. Butyryl-[acp] + Malonyl-[acyl-carrier protein] <=> 3-Oxohexanoyl-[acp] + CO2 + Acyl-carrier protein (R04952, EC 2.3.1.179, 2.3.1.41). Catalysed by 3-oxoacyl-[acyl-carrier-protein] synthase I: FIV34_14790, FIV34_01590; 3-oxoacyl-[acyl-carrier-protein] synthase II: FIV34_14785, fabF, FIV34_10120.
Step 6: 3-Oxohexanoyl-[acp] <=> (3R)-3-Hydroxyhexanoyl-[acyl-carrier protein]. (3R)-3-Hydroxyhexanoyl-[acyl-carrier protein] + NADP+ <=> 3-Oxohexanoyl-[acp] + NADPH + H+ (R04953, EC 1.1.1.100). Catalysed by 3-oxoacyl-[acyl-carrier protein] reductase: FIV34_00230, FIV34_01720, fabG, FIV34_19865, FIV34_10745, FIV34_14500.
Step 7: (3R)-3-Hydroxyhexanoyl-[acyl-carrier protein] <=> trans-Hex-2-enoyl-[acp]. (3R)-3-Hydroxyhexanoyl-[acyl-carrier protein] <=> trans-Hex-2-enoyl-[acp] + H2O (R04954, EC 4.2.1.59). Catalysed by 3-hydroxyacyl-[acyl-carrier-protein] dehydratase: FIV34_01560, FIV34_14805, fabZ.
Step 8: trans-Hex-2-enoyl-[acp] <=> Hexanoyl-[acp]. Hexanoyl-[acp] + NAD+ <=> trans-Hex-2-enoyl-[acp] + NADH + H+ (R04955, EC 1.3.1.9). Catalysed by enoyl-[acyl-carrier protein] reductase / trans-2-enoyl-CoA reductase (NAD+): FIV34_13680.
Step 9: Hexanoyl-[acp] + Malonyl-[acyl-carrier protein] => 3-Oxooctanoyl-[acp]. Hexanoyl-[acp] + Malonyl-[acyl-carrier protein] <=> 3-Oxooctanoyl-[acp] + CO2 + Acyl-carrier protein (R04957, EC 2.3.1.179, 2.3.1.41). Catalysed by 3-oxoacyl-[acyl-carrier-protein] synthase I: FIV34_14790, FIV34_01590; 3-oxoacyl-[acyl-carrier-protein] synthase II: FIV34_14785, fabF, FIV34_10120.
Step 10: 3-Oxooctanoyl-[acp] <=> (3R)-3-Hydroxyoctanoyl-[acyl-carrier protein]. (3R)-3-Hydroxyoctanoyl-[acyl-carrier protein] + NADP+ <=> 3-Oxooctanoyl-[acp] + NADPH + H+ (R04536, EC 1.1.1.100). Catalysed by 3-oxoacyl-[acyl-carrier protein] reductase: FIV34_00230, FIV34_01720, fabG, FIV34_19865, FIV34_10745, FIV34_14500.
Step 11: (3R)-3-Hydroxyoctanoyl-[acyl-carrier protein] <=> trans-Oct-2-enoyl-[acp]. (3R)-3-Hydroxyoctanoyl-[acyl-carrier protein] <=> trans-Oct-2-enoyl-[acp] + H2O (R04537, EC 4.2.1.59). Catalysed by 3-hydroxyacyl-[acyl-carrier-protein] dehydratase: FIV34_01560, FIV34_14805, fabZ.
Step 12: trans-Oct-2-enoyl-[acp] <=> Octanoyl-[acp]. Octanoyl-[acp] + NAD+ <=> trans-Oct-2-enoyl-[acp] + NADH + H+ (R04958, EC 1.3.1.9). Catalysed by enoyl-[acyl-carrier protein] reductase / trans-2-enoyl-CoA reductase (NAD+): FIV34_13680.
Step 13: Octanoyl-[acp] + Malonyl-[acyl-carrier protein] => 3-Oxodecanoyl-[acp]. Octanoyl-[acp] + Malonyl-[acyl-carrier protein] <=> 3-Oxodecanoyl-[acp] + CO2 + Acyl-carrier protein (R04960, EC 2.3.1.179, 2.3.1.41). Catalysed by 3-oxoacyl-[acyl-carrier-protein] synthase I: FIV34_14790, FIV34_01590; 3-oxoacyl-[acyl-carrier-protein] synthase II: FIV34_14785, fabF, FIV34_10120.
Step 14: 3-Oxodecanoyl-[acp] <=> (3R)-3-Hydroxydecanoyl-[acyl-carrier protein]. (3R)-3-Hydroxydecanoyl-[acyl-carrier protein] + NADP+ <=> 3-Oxodecanoyl-[acp] + NADPH (R04534, EC 1.1.1.100). Catalysed by 3-oxoacyl-[acyl-carrier protein] reductase: FIV34_00230, FIV34_01720, fabG, FIV34_19865, FIV34_10745, FIV34_14500.
Step 15: (3R)-3-Hydroxydecanoyl-[acyl-carrier protein] <=> trans-Dec-2-enoyl-[acp]. (3R)-3-Hydroxydecanoyl-[acyl-carrier protein] <=> trans-Dec-2-enoyl-[acp] + H2O (R04535, EC 4.2.1.59). Catalysed by 3-hydroxyacyl-[acyl-carrier-protein] dehydratase: FIV34_01560, FIV34_14805, fabZ.
Step 16: trans-Dec-2-enoyl-[acp] <=> Decanoyl-[acp]. Decanoyl-[acp] + NAD+ <=> trans-Dec-2-enoyl-[acp] + NADH + H+ (R04961, EC 1.3.1.9). Catalysed by enoyl-[acyl-carrier protein] reductase / trans-2-enoyl-CoA reductase (NAD+): FIV34_13680.
Step 17: Decanoyl-[acp] + Malonyl-[acyl-carrier protein] => 3-Oxododecanoyl-[acp]. Decanoyl-[acp] + Malonyl-[acyl-carrier protein] <=> 3-Oxododecanoyl-[acp] + CO2 + Acyl-carrier protein (R04963, EC 2.3.1.179, 2.3.1.41). Catalysed by 3-oxoacyl-[acyl-carrier-protein] synthase I: FIV34_14790, FIV34_01590; 3-oxoacyl-[acyl-carrier-protein] synthase II: FIV34_14785, fabF, FIV34_10120.
Step 18: 3-Oxododecanoyl-[acp] <=> (3R)-3-Hydroxydodecanoyl-[acyl-carrier protein]. (3R)-3-Hydroxydodecanoyl-[acyl-carrier protein] + NADP+ <=> 3-Oxododecanoyl-[acp] + NADPH + H+ (R04964, EC 1.1.1.100). Catalysed by 3-oxoacyl-[acyl-carrier protein] reductase: FIV34_00230, FIV34_01720, fabG, FIV34_19865, FIV34_10745, FIV34_14500.
Step 19: (3R)-3-Hydroxydodecanoyl-[acyl-carrier protein] <=> trans-Dodec-2-enoyl-[acp]. (3R)-3-Hydroxydodecanoyl-[acyl-carrier protein] <=> trans-Dodec-2-enoyl-[acp] + H2O (R04965, EC 4.2.1.59). Catalysed by 3-hydroxyacyl-[acyl-carrier-protein] dehydratase: FIV34_01560, FIV34_14805, fabZ.
Step 20: trans-Dodec-2-enoyl-[acp] <=> Dodecanoyl-[acyl-carrier protein]. Dodecanoyl-[acyl-carrier protein] + NAD+ <=> trans-Dodec-2-enoyl-[acp] + NADH + H+ (R04724, EC 1.3.1.9). Catalysed by enoyl-[acyl-carrier protein] reductase / trans-2-enoyl-CoA reductase (NAD+): FIV34_13680.
Step 21: Dodecanoyl-[acyl-carrier protein] + Malonyl-[acyl-carrier protein] => 3-Oxotetradecanoyl-[acp]. Dodecanoyl-[acyl-carrier protein] + Malonyl-[acyl-carrier protein] <=> 3-Oxotetradecanoyl-[acp] + CO2 + Acyl-carrier protein (R04726, EC 2.3.1.179, 2.3.1.41). Catalysed by 3-oxoacyl-[acyl-carrier-protein] synthase I: FIV34_14790, FIV34_01590; 3-oxoacyl-[acyl-carrier-protein] synthase II: FIV34_14785, fabF, FIV34_10120.
Step 22: 3-Oxotetradecanoyl-[acp] <=> (3R)-3-Hydroxytetradecanoyl-[acyl-carrier protein]. (3R)-3-Hydroxytetradecanoyl-[acyl-carrier protein] + NADP+ <=> 3-Oxotetradecanoyl-[acp] + NADPH + H+ (R04566, EC 1.1.1.100). Catalysed by 3-oxoacyl-[acyl-carrier protein] reductase: FIV34_00230, FIV34_01720, fabG, FIV34_19865, FIV34_10745, FIV34_14500.
Step 23: (3R)-3-Hydroxytetradecanoyl-[acyl-carrier protein] <=> trans-Tetradec-2-enoyl-[acp]. (3R)-3-Hydroxytetradecanoyl-[acyl-carrier protein] <=> trans-Tetradec-2-enoyl-[acp] + H2O (R04568, EC 4.2.1.59). Catalysed by 3-hydroxyacyl-[acyl-carrier-protein] dehydratase: FIV34_01560, FIV34_14805, fabZ.
Step 24: trans-Tetradec-2-enoyl-[acp] <=> Tetradecanoyl-[acp]. Tetradecanoyl-[acp] + NAD+ <=> trans-Tetradec-2-enoyl-[acp] + NADH + H+ (R04966, EC 1.3.1.9). Catalysed by enoyl-[acyl-carrier protein] reductase / trans-2-enoyl-CoA reductase (NAD+): FIV34_13680.
Step 25: Tetradecanoyl-[acp] + Malonyl-[acyl-carrier protein] => 3-Oxohexadecanoyl-[acp]. Tetradecanoyl-[acp] + Malonyl-[acyl-carrier protein] <=> 3-Oxohexadecanoyl-[acp] + CO2 + Acyl-carrier protein (R04968, EC 2.3.1.179, 2.3.1.41). Catalysed by 3-oxoacyl-[acyl-carrier-protein] synthase I: FIV34_14790, FIV34_01590; 3-oxoacyl-[acyl-carrier-protein] synthase II: FIV34_14785, fabF, FIV34_10120.
Step 26: 3-Oxohexadecanoyl-[acp] <=> (3R)-3-Hydroxypalmitoyl-[acyl-carrier protein]. (3R)-3-Hydroxypalmitoyl-[acyl-carrier protein] + NADP+ <=> 3-Oxohexadecanoyl-[acp] + NADPH + H+ (R04543, EC 1.1.1.100). Catalysed by 3-oxoacyl-[acyl-carrier protein] reductase: FIV34_00230, FIV34_01720, fabG, FIV34_19865, FIV34_10745, FIV34_14500.
Step 27: (3R)-3-Hydroxypalmitoyl-[acyl-carrier protein] <=> trans-Hexadec-2-enoyl-[acp]. (3R)-3-Hydroxypalmitoyl-[acyl-carrier protein] <=> trans-Hexadec-2-enoyl-[acp] + H2O (R04544, EC 4.2.1.59). Catalysed by 3-hydroxyacyl-[acyl-carrier-protein] dehydratase: FIV34_01560, FIV34_14805, fabZ.
Step 28: trans-Hexadec-2-enoyl-[acp] <=> Hexadecanoyl-[acp]. Hexadecanoyl-[acp] + NAD+ <=> trans-Hexadec-2-enoyl-[acp] + NADH + H+ (R04969, EC 1.3.1.9). Catalysed by enoyl-[acyl-carrier protein] reductase / trans-2-enoyl-CoA reductase (NAD+): FIV34_13680.

Reaction sequence 2 (genes listed for only part of it):
Step 1: Acetyl-CoA <=> Malonyl-CoA. ATP + Acetyl-CoA + HCO3- <=> ADP + Orthophosphate + Malonyl-CoA (R00742, EC 6.4.1.2). Catalysed by acetyl-CoA carboxylase, biotin carboxylase subunit: accC (FIV34_02770); acetyl-CoA carboxylase carboxyl transferase subunit alpha: FIV34_05710; acetyl-CoA carboxylase carboxyl transferase subunit beta: FIV34_07850; acetyl-CoA carboxylase biotin carboxyl carrier protein: FIV34_02775.
Step 2: Malonyl-CoA => Malonyl-[acyl-carrier protein]. Malonyl-CoA + Acyl-carrier protein <=> CoA + Malonyl-[acyl-carrier protein] (R01626, EC 2.3.1.39). Catalysed by [acyl-carrier-protein] S-malonyltransferase: fabD (FIV34_13510).
Step 3: From the substrate of step 1: Acetyl-CoA => Acetyl-[acyl-carrier protein]. Reaction R01624. No gene is listed for this step.
Step 4: Acetyl-[acyl-carrier protein] + Malonyl-[acyl-carrier protein] => Acetoacetyl-[acp]. Reaction R04355 (FIV34_14790, FIV34_01590, FIV34_14785, fabF, FIV34_10120), as in step 1 of reaction sequence 1.

Further reactions:
  Hexadecanoic acid => Palmitoyl-CoA. ATP + Hexadecanoic acid + CoA <=> AMP + Palmitoyl-CoA + Diphosphate (R01280, EC 6.2.1.3). Catalysed by long-chain-fatty-acid---CoA ligase: FIV34_06950.
  Acyl-[acyl-carrier protein] + Malonyl-[acyl-carrier protein] => 3-Oxoacyl-[acyl-carrier protein]. Acyl-[acyl-carrier protein] + Malonyl-[acyl-carrier protein] <=> 3-Oxoacyl-[acyl-carrier protein] + CO2 + Acyl-carrier protein (R02768, EC 2.3.1.179, 2.3.1.41). Catalysed by 3-oxoacyl-[acyl-carrier-protein] synthase I: FIV34_14790, FIV34_01590; 3-oxoacyl-[acyl-carrier-protein] synthase II: FIV34_14785, fabF, FIV34_10120.
  3-Oxoacyl-[acyl-carrier protein] <=> (3R)-3-Hydroxyacyl-[acyl-carrier protein]. (3R)-3-Hydroxyacyl-[acyl-carrier protein] + NADP+ <=> 3-Oxoacyl-[acyl-carrier protein] + NADPH + H+ (R02767, EC 1.1.1.100). Catalysed by 3-oxoacyl-[acyl-carrier protein] reductase: FIV34_00230, FIV34_01720, fabG, FIV34_19865, FIV34_10745, FIV34_14500.
  (3R)-3-Hydroxyacyl-[acyl-carrier protein] <=> trans-2,3-Dehydroacyl-[acyl-carrier protein]. (3R)-3-Hydroxyacyl-[acyl-carrier protein] <=> trans-2,3-Dehydroacyl-[acyl-carrier protein] + H2O (R10208, EC 4.2.1.59). Catalysed by 3-hydroxyacyl-[acyl-carrier-protein] dehydratase: FIV34_01560, FIV34_14805, fabZ.
  trans-2,3-Dehydroacyl-[acyl-carrier protein] <=> Acyl-[acyl-carrier protein]. Acyl-[acyl-carrier protein] + NAD+ <=> trans-2,3-Dehydroacyl-[acyl-carrier protein] + NADH + H+ (R01403, EC 1.3.1.9). Catalysed by enoyl-[acyl-carrier protein] reductase / trans-2-enoyl-CoA reductase (NAD+): FIV34_13680.
  Hexadecanoyl-[acp] + Malonyl-[acyl-carrier protein] => 3-Oxostearoyl-[acp]. Hexadecanoyl-[acp] + Malonyl-[acyl-carrier protein] <=> 3-Oxostearoyl-[acp] + Acyl-carrier protein + CO2 (R07762, EC 2.3.1.179, 2.3.1.41). Catalysed by 3-oxoacyl-[acyl-carrier-protein] synthase I: FIV34_14790, FIV34_01590; 3-oxoacyl-[acyl-carrier-protein] synthase II: FIV34_14785, fabF, FIV34_10120.
  3-Oxostearoyl-[acp] <=> (3R)-3-Hydroxyoctadecanoyl-[acyl-carrier protein]. 3-Oxostearoyl-[acp] + NADPH + H+ <=> (3R)-3-Hydroxyoctadecanoyl-[acyl-carrier protein] + NADP+ (R07763, EC 1.1.1.100). Catalysed by 3-oxoacyl-[acyl-carrier protein] reductase: FIV34_00230, FIV34_01720, fabG, FIV34_19865, FIV34_10745, FIV34_14500.
  (3R)-3-Hydroxyoctadecanoyl-[acyl-carrier protein] <=> (2E)-Octadecenoyl-[acp]. (3R)-3-Hydroxyoctadecanoyl-[acyl-carrier protein] <=> (2E)-Octadecenoyl-[acp] + H2O (R07764, EC 2.3.1.-, 4.2.1.-). Catalysed by 3-hydroxyacyl-[acyl-carrier-protein] dehydratase: FIV34_01560, FIV34_14805, fabZ.
  Long-chain fatty acid => Long-chain acyl-CoA. ATP + Long-chain fatty acid + CoA <=> AMP + Diphosphate + Long-chain acyl-CoA (R00390, EC 6.2.1.3). Catalysed by long-chain-fatty-acid---CoA ligase: FIV34_06950.

Other genes on the map:
  FIV34_09480: acyl carrier protein [K02078]
  acpP (FIV34_13500): acyl carrier protein [K02078]
  FIV34_16300: acyl carrier protein [K02078]
  FIV34_01555: acyl carrier protein [K02078]
  FIV34_14765: acyl carrier protein [K02078]

The pathway described above: Fatty acid biosynthesis - Luteibacter pinisoli
KEGG pathway lpy00061
Class: Metabolism > Lipid metabolism

Modules complete in this genome:
  beta-Oxidation, acyl-CoA synthesis (M00086)
  Fatty acid biosynthesis, elongation (M00083)
